Organism: Setaria viridis
Source: MapMan bin assignment (PLAZA 5.0)

Genes assigned to this bin (1):
- LOC117840862 (NADH dehydrogenase [ubiquinone] 1 alpha subcomplex subunit 8-B)

MapMan bin: Cellular respiration > oxidative phosphorylation > NADH dehydrogenase complex > non-core modules > alpha subcomplex > component NDUFA8
Identifier: 2.4.1.4.1.7
Parent bin: Cellular respiration > oxidative phosphorylation > NADH dehydrogenase complex > non-core modules > alpha subcomplex
